Photosynthesis > photophosphorylation > photosystem II > PS-II complex > component PsbX
Trochodendron aralioides, MapMan bin assignment (PLAZA 5.0)

Identifier: 1.1.1.2.12
Parent bin: Photosynthesis > photophosphorylation > photosystem II > PS-II complex

Genes assigned to this bin (4):
- TAR383G1086
- TAR624G0082
- TAR626G0835
- TAR636G3144
